L-arabinan degradation in Bipolaris zeicola 26-R-13

Class: Glycan metabolism. Proteins placed by automatic annotation (unreviewed entries).

Other members. Genes: COCCADRAFT_30321 (W6Y089), COCCADRAFT_96282 (W6Y0V4), COCCADRAFT_102612 (W6YHX1), COCCADRAFT_88221 (W6YYG9), COCCADRAFT_2503 (W6YYI6)
